Organism: Rattus norvegicus (translated from human by orthology)

Regulation collected from pathway and interaction resources:
A0A0G2JSI8 regulates transcription of [this gene product] [HTRIdb; PMID 20610535]

Target: Arrdc2
Identifier: D3ZPW1